One subsystem of Path2Models BMID000000142098, a genome-scale metabolic model of Mycobacterium liflandii (strain 128FXT): 2 reactions and 2 genes.
The model assigns no subsystems; reactions are grouped by the KEGG pathway of their KEGG reaction, so a group may be only a fragment of its pathway. Arrows are two-way because the pipeline did not curate directions.

1. chorismate hydroxymutase, EC 5.4.4.2, 5.4.99.6
   chorismate(2-) ⇌ isochorismate(2-)  (intracellular)
   Genes: MULP_01513 or MULP_03956

2. isochorismate pyruvate-lyase (salicylate-forming), EC 4.2.99.21
   pyruvate + salicylate ⇌ isochorismate(2-)  (intracellular)
   Genes: MULP_03956

Genes: MULP_01513, MULP_03956

Subsystem: Biosynthesis of siderophore group nonribosomal peptides